A6K1N1
Organism: Rattus norvegicus (translated from human by orthology)
Evidence: text mining, prediction, high-throughput screens or automatic expansion of pathway diagrams; not curated as such by hand
Identifier: A6K1N1

Text-mined or predicted regulation:
- Transcription factors without a cited paper, each regulates transcription of A6K1N1: A0A8I5ZMQ8 [ENCODE-proximal, PAZAR, DoRothEA confidence D]; A6IHU9, E2f4, Egr1, Ets1, Fos, Foxa1, Gata2, Gata3, Hnf4a, Mitf, Prdm14, Spi1, Tfap2c [PAZAR, DoRothEA confidence D]; Adnp, Bmal1, Sox10 [ReMap, DoRothEA confidence D]; Sp2 [ENCODE-proximal]; Tp53 [PAZAR, ReMap, DoRothEA confidence B]